# Glycerophospholipid metabolism - Listeria innocua (serotype 6a)
KEGG pathway lin00564
Organism: Listeria innocua (serotype 6a) (Prokaryotes > Bacteria > Bacilli > Listeria)
Derived from the reference map by orthology, which does not show that the pathway is active here.
Class: Metabolism > Lipid metabolism

## Reactions
Phosphatidate => CDP-diacylglycerol. CTP + Phosphatidate <=> Diphosphate + CDP-diacylglycerol (R01799, EC 2.7.7.41). Catalysed by phosphatidate cytidylyltransferase: cdsA.
1,2-Diacyl-sn-glycerol => Phosphatidate. ATP + 1,2-Diacyl-sn-glycerol <=> ADP + Phosphatidate (R02240, EC 2.7.1.107). Catalysed by diacylglycerol kinase (ATP): lin1865.
sn-Glycero-3-phosphocholine => sn-Glycerol 3-phosphate + Choline. sn-Glycero-3-phosphocholine + H2O <=> Choline + sn-Glycerol 3-phosphate (R01030, EC 3.1.4.46). Catalysed by glycerophosphoryl diester phosphodiesterase: lin0625, lin1330.
sn-Glycerol 3-phosphate <=> Glycerone phosphate. sn-Glycerol 3-phosphate + NAD+ <=> Glycerone phosphate + NADH + H+ (R00842, EC 1.1.1.94). Catalysed by glycerol-3-phosphate dehydrogenase (NAD(P)+): gpsA.
1-Acyl-sn-glycerol 3-phosphate => Phosphatidate. Phosphatidate + CoA <=> 1-Acyl-sn-glycerol 3-phosphate + Acyl-CoA (R02241, EC 2.3.1.51). Catalysed by 1-acyl-sn-glycerol-3-phosphate acyltransferase: lin1688.
sn-Glycerol 1-phosphate => Heptaprenylglyceryl phosphate. sn-Glycerol 1-phosphate + all-trans-Heptaprenyl diphosphate <=> Heptaprenylglyceryl phosphate + Diphosphate (R12699, EC 2.5.1.-). Catalysed by heptaprenylglyceryl phosphate synthase: lin1872.
Heptaprenylglycerol => Diacetylheptaprenylglycerol. Heptaprenylglycerol + 2 Acetyl-CoA <=> Diacetylheptaprenylglycerol + 2 CoA (R12701, EC 2.3.1.-). Catalysed by heptaprenylglycerol acetyltransferase: lin2623.
sn-Glycerol 3-phosphate <=> Glycerone phosphate. sn-Glycerol 3-phosphate + NADP+ <=> Glycerone phosphate + NADPH + H+ (R00844, EC 1.1.1.94). Catalysed by glycerol-3-phosphate dehydrogenase (NAD(P)+): gpsA.
sn-Glycerol 3-phosphate <=> Glycerone phosphate. sn-Glycerol 3-phosphate + FAD <=> Glycerone phosphate + FADH2 (R00848, EC 1.1.5.3). Catalysed by glycerol-3-phosphate dehydrogenase: glpD.
sn-Glycerol 3-phosphate => CDP-glycerol. CTP + sn-Glycerol 3-phosphate <=> Diphosphate + CDP-glycerol (R00856, EC 2.7.7.39). Catalysed by glycerol-3-phosphate cytidylyltransferase: tagD.
sn-Glycerol 3-phosphate => 1-Acyl-sn-glycerol 3-phosphate. Acyl phosphate + sn-Glycerol 3-phosphate <=> 1-Acyl-sn-glycerol 3-phosphate + Orthophosphate (R12241, EC 2.3.1.275). Catalysed by acyl phosphate:glycerol-3-phosphate acyltransferase: lin1323.
Ethanolamine <=> Acetaldehyde. Ethanolamine <=> Acetaldehyde + Ammonia (R00749, EC 4.3.1.7). Catalysed by ethanolamine ammonia-lyase large subunit: eutB; ethanolamine ammonia-lyase small subunit: eutC; ethanolamine utilization protein EutA: eutA.
sn-Glycero-3-phosphoethanolamine => Ethanolamine + sn-Glycerol 3-phosphate. sn-Glycero-3-phosphoethanolamine + H2O <=> Ethanolamine + sn-Glycerol 3-phosphate (R01470, EC 3.1.4.46). Catalysed by glycerophosphoryl diester phosphodiesterase: lin0625, lin1330.
CDP-diacylglycerol => Phosphatidylglycerophosphate. CDP-diacylglycerol + sn-Glycerol 3-phosphate <=> CMP + Phosphatidylglycerophosphate (R01801, EC 2.7.8.5). Catalysed by CDP-diacylglycerol---glycerol-3-phosphate 3-phosphatidyltransferase: lin1433.
Phosphatidylglycerol => Cardiolipin. 2 Phosphatidylglycerol <=> Cardiolipin + Glycerol (R07390, EC 2.7.8.-). Catalysed by cardiolipin synthase A/B: lin2646, lin0008.
